(R)-pantothenate biosynthesis in Nocardiopsis alborubida

Class: Cofactor biosynthesis. Proteins placed by automatic annotation (unreviewed entries).

Sub-pathway: (R)-pantoate from 3-methyl-2-oxobutanoate
Step 1 of 2: 3-methyl-2-oxobutanoate hydroxymethyltransferase (EC 2.1.2.11). Genes: panB (HGB44_10090, A0A7X6RPV4)
  (6R)-5,10-methylene-5,6,7,8-tetrahydrofolate + 3-methyl-2-oxobutanoate + H2O = 2-dehydropantoate + (6S)-5,6,7,8-tetrahydrofolate [RHEA:11824]
Step 2 of 2: 2-dehydropantoate 2-reductase (EC 1.1.1.169). Genes: HGB44_18000 (A0A7X6MDM0), HGB44_29345 (A0A7X6RT53)
  (R)-pantoate + NADP(+) = 2-dehydropantoate + NADPH + H(+) [RHEA:16233]

Sub-pathway: beta-alanine from L-aspartate
Step 1 of 1: aspartate 1-decarboxylase (EC 4.1.1.11). Genes: panD (HGB44_26690, A0A7X6RSN5)
  L-aspartate + H(+) = beta-alanine + CO2 [RHEA:19497]

Sub-pathway: (R)-pantothenate from (R)-pantoate and beta-alanine
Step 1 of 1: pantoate--beta-alanine ligase (AMP-forming) (EC 6.3.2.1). Genes: panC (HGB44_25560, A0A7X6MJN5)
  (R)-pantoate + beta-alanine + ATP = (R)-pantothenate + AMP + diphosphate + H(+) [RHEA:10912]
